Thiamine diphosphate biosynthesis in Cutibacterium avidum ATCC 25577

Class: Cofactor biosynthesis. Proteins placed by automatic annotation (unreviewed entries).

Sub-pathway: 4-amino-2-methyl-5-diphosphomethylpyrimidine from 5-amino-1-(5-phospho-D-ribosyl)imidazole
Step 2 of 3: hydroxymethylpyrimidine kinase (EC 2.7.1.49); phosphooxymethylpyrimidine kinase (EC 2.7.4.7). Genes: HMPREF9153_1145 (G4CX88)
  4-amino-5-hydroxymethyl-2-methylpyrimidine + ATP = 4-amino-2-methyl-5-(phosphooxymethyl)pyrimidine + ADP + H(+) [RHEA:23096]
  4-amino-2-methyl-5-(phosphooxymethyl)pyrimidine + ATP = 4-amino-2-methyl-5-(diphosphooxymethyl)pyrimidine + ADP [RHEA:19893]

Sub-pathway: 4-methyl-5-(2-phosphoethyl)-thiazole from 5-(2-hydroxyethyl)-4-methylthiazole
Step 1 of 1: hydroxyethylthiazole kinase (EC 2.7.1.50). Genes: thiM (HMPREF9153_1147, G4CX90)
  5-(2-hydroxyethyl)-4-methylthiazole + ATP = 4-methyl-5-(2-phosphooxyethyl)-thiazole + ADP + H(+) [RHEA:24212]

Sub-pathway: thiamine phosphate from 4-amino-2-methyl-5-diphosphomethylpyrimidine and 4-methyl-5-(2-phosphoethyl)-thiazole
Step 1 of 1: thiamine phosphate synthase (EC 2.5.1.3). Genes: thiE (HMPREF9153_2073, G4D051)
  2-[(2R,5Z)-2-carboxy-4-methylthiazol-5(2H)-ylidene]ethyl phosphate + 4-amino-2-methyl-5-(diphosphooxymethyl)pyrimidine + 2 H(+) = thiamine phosphate + CO2 + diphosphate [RHEA:47844]
  2-(2-carboxy-4-methylthiazol-5-yl)ethyl phosphate + 4-amino-2-methyl-5-(diphosphooxymethyl)pyrimidine + 2 H(+) = thiamine phosphate + CO2 + diphosphate [RHEA:47848]
  4-methyl-5-(2-phosphooxyethyl)-thiazole + 4-amino-2-methyl-5-(diphosphooxymethyl)pyrimidine + H(+) = thiamine phosphate + diphosphate [RHEA:22328]
Step 1 of 1: thiamine phosphate synthase (EC 2.5.1.3). Genes: thiE (HMPREF9153_1148, G4CX91)
  2-(2-carboxy-4-methylthiazol-5-yl)ethyl phosphate + 4-amino-2-methyl-5-(diphosphooxymethyl)pyrimidine + 2 H(+) = thiamine phosphate + CO2 + diphosphate [RHEA:47848]
  2-[(2R,5Z)-2-carboxy-4-methylthiazol-5(2H)-ylidene]ethyl phosphate + 4-amino-2-methyl-5-(diphosphooxymethyl)pyrimidine + 2 H(+) = thiamine phosphate + CO2 + diphosphate [RHEA:47844]
  4-methyl-5-(2-phosphooxyethyl)-thiazole + 4-amino-2-methyl-5-(diphosphooxymethyl)pyrimidine + H(+) = thiamine phosphate + diphosphate [RHEA:22328]

Sub-pathway: thiamine diphosphate from thiamine phosphate
Step 1 of 1: thiamine-phosphate kinase (EC 2.7.4.16). Genes: thiL (HMPREF9153_1608, G4CYK1)
  thiamine phosphate + ATP = thiamine diphosphate + ADP [RHEA:15913]

Not placed at a step:
Member: pyridoxal kinase (EC 2.7.1.35). Genes: thiD (HMPREF9153_0322, G4CUW5)
  pyridoxal + ATP = pyridoxal 5'-phosphate + ADP + H(+) [RHEA:10224]
